MapMan bin: Phytohormone action > signalling peptides > CRP (cysteine-rich-peptide) category > RALF/RALFL-peptide activity > receptor CrRLK1L chaperone (LLG)
Species: Capsicum annuum
Database: MapMan bin assignment (PLAZA 5.0)
Identifier: 11.10.2.4.3
Parent bin: Phytohormone action > signalling peptides > CRP (cysteine-rich-peptide) category > RALF/RALFL-peptide activity

Genes assigned to this bin (5):
- CAN.G623.70
- CAN.G623.69
- CAN.G82.12
- CAN.G337.87
- CAN.G578.1
